L-phenylalanine biosynthesis in Rahnella sikkimica

Class: Amino-acid biosynthesis. Proteins placed by automatic annotation (unreviewed entries).

Sub-pathway: phenylpyruvate from prephenate
Step 1 of 1: prephenate dehydratase (EC 4.2.1.51); chorismate mutase (EC 5.4.99.5). Genes: BV494_20530 (A0A2L1UW64)
  prephenate + H(+) = 3-phenylpyruvate + CO2 + H2O [RHEA:21648]
  chorismate = prephenate [RHEA:13897]
